Carbamoyl phosphate degradation in Brevibacillus nitrificans

Class: Metabolic intermediate metabolism. Proteins placed by automatic annotation (unreviewed entries).

Sub-pathway: CO(2) and NH(3) from carbamoyl phosphate
Step 1 of 1: carbamate kinase (EC 2.7.2.2). Genes: arcC (EDM59_23585, A0A3M8CWX3)
  hydrogencarbonate + NH4(+) + ATP = carbamoyl phosphate + ADP + H2O + H(+) [RHEA:10152]
